# Long-term depression - Tupaia chinensis (Chinese tree shrew)
KEGG pathway tup04730
Organism: Tupaia chinensis (Chinese tree shrew) (Eukaryotes > Animals > Mammals > Scandentia)
Projected from a reference pathway through KEGG orthologs, so not all of it need apply to this organism.
Class: Organismal Systems > Nervous system

Cerebellar long-term depression (LTD), thought to be a molecular and cellular basis for cerebellar learning, is a process involving a decrease in the synaptic strength between parallel fiber (PF) and Purkinje cells (PCs) induced by the conjunctive activation of PFs and climbing fiber (CF). Multiple signal transduction pathways have been shown to be involved in this process. Activation of PFs terminating on spines in dendritic branchlets leads to glutamate release and activation of both AMPA and mGluRs. Activation of CFs, which make multiple synaptic contacts on proximal dendrites, also via AMPA receptors, opens voltage-gated calcium channels (VGCCs) and causes a generalized influx of calcium. These cellular signals, generated from two different synaptic origins, trigger a cascade of events culminating in a phosphorylation-dependent, long-term reduction in AMPA receptor sensitivity at the PF-PC synapse. This may take place either through receptor internalization and/or through receptor desensitization.

## Interactions and regulation (reference wiring, genes placed by orthology)
- NOS1 is linked to GUCY1A2 group (GUCY1A2, GUCY1A1, GUCY1B1, 102485635 [GUCY1B]) and HRAS/KRAS/NRAS via Nitric oxide.
- HRAS/KRAS/NRAS activates BRAF/RAF1/ARAF.
- BRAF/RAF1/ARAF activates MAP2K1/MAP2K2.
- MAP2K1/MAP2K2 activates MAPK3/MAPK1.
- MAPK3/MAPK1 activates PLA2G4E group (PLA2G4E, PLA2G4F, PLA2G4D, JMJD7, PLA2G4C, PLA2G4A).
- PLA2G4E group is linked to PRKCA/PRKCB/PRKCG via Arachidonate.
- PRKCA/PRKCB/PRKCG is linked to CACNA1A via Calcium cation.
- CACNA1A is linked to Calcium cation via PRKCA/PRKCB/PRKCG.
- GUCY1A2 group is linked to PRKG2 via 3',5'-Cyclic GMP.
- PRKG2 activates PPP1R17.
- PPP1R17 inhibits PPP2R1B group (PPP2R1B, PPP2R1A, PPP2CA, PPP2CB, 102487950 [PPP2C]).
- PPP2R1B group inhibits MAP2K1/MAP2K2, MAPK3/MAPK1 and PRKCA/PRKCB/PRKCG.
- GRID2 is linked to L-Glutamate (relation type not given).
- GRM1 is linked to L-Glutamate (relation type not given).
- GRM1 activates GNA12 group (GNA12, GNAO1, GNAZ, GNAI2, GNAI3, GNAI1, GNAS, GNA13, 102501321 [GNAS]) and GNAQ/GNA11.
- GNAQ/GNA11 activates PLCB3 group (PLCB3, PLCB4, PLCB1, PLCB2).
- PLCB3 group is linked to PRKCA/PRKCB/PRKCG via Diacylglycerol.
- PLCB3 group is linked to ITPR1/ITPR2/ITPR3 via D-myo-Inositol 1,4,5-trisphosphate.
- GNA12 group activates PLA2G4E group.
- GRIA1/GRIA2/102479432 [GRIA3] is linked to L-Glutamate (relation type not given).
- GRIA1/GRIA2/102479432 [GRIA3] activates LYN.
- LYN activates PRKCA/PRKCB/PRKCG.
- RYR1 is linked to Calcium cation and CACNA1A via PRKCA/PRKCB/PRKCG.
- CRH activates CRHR1.
- CRHR1 activates GNA12 group.
- IGF1 activates IGF1R.
- IGF1R activates GNA12 group.

## Genes
- GNAQ (102468263): G protein subunit alpha q [K04634]
- PRKCB (102469271): protein kinase C beta [K19662; EC 2.7.11.13]
- GUCY1A2 (102469297): guanylate cyclase 1 soluble subunit alpha 2 [K12318; EC 4.6.1.2]
- PLA2G4E (102470223): phospholipase A2 group IVE [K16342; EC 3.1.1.4]
- PLA2G4F (102470647): phospholipase A2 group IVF [K16342; EC 3.1.1.4]
- PLA2G4D (102471767): phospholipase A2 group IVD [K16342; EC 3.1.1.4]
- PLCB3 (102472532): phospholipase C beta 3 [K05858; EC 3.1.4.11]
- JMJD7 (102472618): jmjC domain-containing protein 7 [K16342; EC 3.1.1.4]
- PLA2G4C (102473333): phospholipase A2 group IVC [K16342; EC 3.1.1.4]
- IGF1R (102473496): insulin like growth factor 1 receptor [K05087; EC 2.7.10.1]
- ITPR1 (102473622): inositol 1,4,5-trisphosphate receptor type 1 [K04958]
- CACNA1A (102473903): calcium voltage-gated channel subunit alpha1 A [K04344]
- RYR1 (102475336): ryanodine receptor 1 [K04961]
- GNAI2 (102475420): G protein subunit alpha i2 [K04630]
- CRH (102475506): corticotropin releasing hormone [K05256]
- ITPR3 (102475587): inositol 1,4,5-trisphosphate receptor type 3 [K04960]
- PLCB4 (102476196): phospholipase C beta 4 [K05858; EC 3.1.4.11]
- MAP2K1 (102476496): mitogen-activated protein kinase kinase 1 [K04368; EC 2.7.12.2]
- GNAI3 (102476737): G protein subunit alpha i3 [K04630]
- GRIA1 (102477050): glutamate ionotropic receptor AMPA type subunit 1 [K05197]
- BRAF (102477389): B-Raf proto-oncogene, serine/threonine kinase [K04365; EC 2.7.11.1]
- PLA2G4A (102477396): phospholipase A2 group IVA [K16342; EC 3.1.1.4]
- PLCB1 (102477438): phospholipase C beta 1 [K05858; EC 3.1.4.11]
- PPP2R1B (102477439): protein phosphatase 2 scaffold subunit Abeta [K03456]
- CRHR1 (102478239): corticotropin releasing hormone receptor 1 [K04578]
- GRM1 (102479064): glutamate metabotropic receptor 1 [K04603]
- GNA11 (102479071): G protein subunit alpha 11 [K04635]
- PPP2CA (102479161): protein phosphatase 2 catalytic subunit alpha [K04382; EC 3.1.3.16]
- GNAI1 (102479323): G protein subunit alpha i1 [K04630]
- 102479432: glutamate receptor 3-like [K05199]
- GRIA2 (102480104): glutamate ionotropic receptor AMPA type subunit 2 [K05198]
- NOS1 (102480558): nitric oxide synthase 1 [K13240; EC 1.14.13.39]
- PPP2R1A (102480902): protein phosphatase 2 scaffold subunit Aalpha [K03456]
- ITPR2 (102482868): inositol 1,4,5-trisphosphate receptor type 2 [K04959]
- MAPK3 (102483057): mitogen-activated protein kinase 3 [K04371; EC 2.7.11.24]
- GNAO1 (102483059): G protein subunit alpha o1 [K04534]
- MAP2K2 (102483700): mitogen-activated protein kinase kinase 2 [K04369; EC 2.7.12.2]
- GUCY1A1 (102483882): guanylate cyclase 1 soluble subunit alpha [K12318; EC 4.6.1.2]
- 102485635: guanylate cyclase soluble subunit beta-2 [K12319; EC 4.6.1.2]
- 102487950: serine/threonine-protein phosphatase 2A catalytic subunit alpha isoform-like [K04382; EC 3.1.3.16]
- GNA13 (102488219): G protein subunit alpha 13 [K04639]
- PPP1R17 (102488297): protein phosphatase 1 regulatory subunit 17 [K08067]
- GUCY1B1 (102488370): guanylate cyclase 1 soluble subunit beta [K12319; EC 4.6.1.2]
- GRID2 (102488791): glutamate ionotropic receptor delta type subunit 2 [K05207]
- GNAS (102489563): guanine nucleotide-binding protein G(s) subunit alpha isoforms XLas [K04632]
- PRKG2 (102489899): protein kinase, cGMP-dependent, type II [K19477; EC 2.7.11.12]
- IGF1 (102490248): insulin like growth factor 1 [K05459]
- GNAZ (102490381): G protein subunit alpha z [K04535]
- PLCB2 (102492903): phospholipase C beta 2 [K05858; EC 3.1.4.11]
- HRAS (102493230): HRas proto-oncogene, GTPase [K02833]
- ARAF (102493239): A-Raf proto-oncogene, serine/threonine kinase [K08845; EC 2.7.11.1]
- LYN (102493585): LYN proto-oncogene, Src family tyrosine kinase [K05854; EC 2.7.10.2]
- PRKCA (102495954): protein kinase C alpha [K02677; EC 2.7.11.13]
- MAPK1 (102496453): mitogen-activated protein kinase 1 [K04371; EC 2.7.11.24]
- NRAS (102496534): neuroblastoma RAS viral oncogene homolog [K07828]
- PRKCG (102497204): protein kinase C gamma [K19663; EC 2.7.11.13]
- RAF1 (102497488): Raf-1 proto-oncogene, serine/threonine kinase [K04366; EC 2.7.11.1]
- KRAS (102500069): KRAS proto-oncogene, GTPase [K07827]
- PPP2CB (102500173): protein phosphatase 2 catalytic subunit beta [K04382; EC 3.1.3.16]
- 102501321: guanine nucleotide-binding protein G(s) subunit alpha [K04632]
- GNA12 (102501406): G protein subunit alpha 12 [K04346]

## Compounds on the reference map, across all species
L-Glutamate; Calcium cation; Diacylglycerol; Arachidonate; Nitric oxide; 1,2-Diacyl-sn-glycerol; 3',5'-Cyclic GMP; D-myo-Inositol 1,4,5-trisphosphate; Sodium cation

## Related pathways
- Calcium signaling pathway; Glutamatergic synapse
